Heme biosynthesis in Actinomarinicola tropica SCSIO 58843

Genome GCF_009650215.1 (Actinomycetota); 11 of 14 orthologous groups present.

- GlnS, Glutamyl-tRNA synthetase (COG0008; EC 6.1.1.17): GH723_RS06015 (WP_153758807.1, 480 aa), GH723_RS13505 (WP_153760138.1, 303 aa)
- HemA, Glutamyl-tRNA reductase (COG0373; EC 1.2.1.70): GH723_RS00940 (WP_195210446.1, 419 aa)
- HemL, Glutamate-1-semialdehyde aminotransferase (COG0001; EC 5.4.3.8): GH723_RS00965 (WP_153757899.1, 421 aa)
- HemB, Delta-aminolevulinic acid dehydratase (porphobilinogen synthase) (COG0113; EC 4.2.1.24): GH723_RS00960 (WP_153757898.1, 331 aa)
- HemC, Porphobilinogen deaminase (COG0181; EC 2.5.1.61): GH723_RS00945 (WP_195210447.1, 297 aa)
- HemD, Uroporphyrinogen-III synthase (COG1587; EC 4.2.1.75): GH723_RS00950 (WP_195210448.1, 257 aa), GH723_RS15550 (WP_195210362.1, 370 aa)
- HemE, Uroporphyrinogen-III decarboxylase (COG0407; EC 4.1.1.37): GH723_RS15430 (WP_229022876.1, 355 aa)
- FldA, Protoporphyrinogen IX dehydrogenase (menaquionone) (COG0716; EC 1.3.5.3): GH723_RS04670 (WP_153758559.1, 189 aa), GH723_RS14320 (WP_153760287.1, 140 aa)
- HemY, Protoporphyrinogen IX oxidase (COG1232; EC 1.3.3.4): GH723_RS09720 (WP_153759459.1, 507 aa), GH723_RS13240 (WP_267471316.1, 448 aa), GH723_RS13270 (WP_153760095.1, 441 aa), GH723_RS15435 (WP_153760481.1, 467 aa)
- HemH, Protoheme ferro-lyase (ferrochelatase) (COG0276; EC 4.99.1.1): GH723_RS14325 (WP_153760288.1, 343 aa)
- CysG2, Siroheme synthase (precorrin-2 oxidase/ferrochelatase domain) (COG1648; EC 1.3.1.76): GH723_RS14425 (WP_153760306.1, 222 aa)
Not found in this genome: HemF (COG0408), HemN (COG0635), HemJ (COG1981)
